Organism: Pseudomonas mangiferae. Proteins placed by automatic annotation (unreviewed entries).

Sub-pathway: N-formimidoyl-L-glutamate from L-histidine
Step 1 of 3: histidine ammonia-lyase (EC 4.3.1.3). Genes: hutH (FM069_10910, A0A553GYE3)
  L-histidine = trans-urocanate + NH4(+) [RHEA:21232]
Step 2 of 3: urocanate hydratase (EC 4.2.1.49). Genes: hutU (FM069_10905, A0A553GYE2)
  4-imidazolone-5-propanoate = trans-urocanate + H2O [RHEA:13101]
Step 3 of 3: imidazolonepropionase (EC 3.5.2.7). Genes: hutI (FM069_10895, A0A553GYD0)
  4-imidazolone-5-propanoate + H2O = N-formimidoyl-L-glutamate [RHEA:23660]

Sub-pathway: L-glutamate from N-formimidoyl-L-glutamate (hydrolase route)
Step 1 of 1: formimidoylglutamase (EC 3.5.3.8). Genes: hutG (FM069_10900, A0A553GZ40)
  N-formimidoyl-L-glutamate + H2O = formamide + L-glutamate [RHEA:22492]

Pathway: L-histidine degradation into L-glutamate (amino-acid degradation) in Pseudomonas mangiferae.
